starch biosynthesis

Organism: Zea mays Oh7B
Source: MaizeGDB_E2P2_Oh7B E2P2 pathway table (computationally predicted pathway/genome database)

Steps:
1. β-D-fructofuranose 6-phosphate <=> α-D-glucose 6-phosphate (EC 5.3.1.9; PGLUCISOM-RXN)
   enzyme: glucose-6-phosphate isomerase, encoded by Zm00038ab060970, Zm00038ab066550, Zm00038ab103260, Zm00038ab323110
2. D-glucopyranose 6-phosphate <=> α-D-glucopyranose 1-phosphate (EC 5.4.2.2; PHOSPHOGLUCMUT-RXN)
   enzyme: phosphoglucomutase (alpha-D-glucose-1,6-bisphosphate-dependent), encoded by Zm00038ab056650, Zm00038ab163050, Zm00038ab220090, Zm00038ab246350, Zm00038ab272140, Zm00038ab272150, Zm00038ab281050, Zm00038ab313240, Zm00038ab316010, Zm00038ab374530, Zm00038ab446970
3. H+ + α-D-glucopyranose 1-phosphate + ATP => ADP-α-D-glucose + diphosphate (EC 2.7.7.27; GLUC1PADENYLTRANS-RXN)
   enzyme: glucose-1-phosphate adenylyltransferase, encoded by Zm00038ab044340, Zm00038ab057910, Zm00038ab076620, Zm00038ab078870, Zm00038ab100030, Zm00038ab124110, Zm00038ab130940, Zm00038ab162320, Zm00038ab179150, Zm00038ab279650, Zm00038ab291280, Zm00038ab303780, Zm00038ab310930, Zm00038ab352920, Zm00038ab436000
4. ADP-α-D-glucose + a (1→4)-α-D-glucan => ADP + a (1→4)-α-D-glucan (EC 2.4.1.21; GLYCOGENSYN-RXN)
   enzyme: starch synthase, encoded by Zm00038ab066270, Zm00038ab071730, Zm00038ab194870, Zm00038ab197660, Zm00038ab227040, Zm00038ab259540, Zm00038ab286170, Zm00038ab362090, Zm00038ab391880, Zm00038ab423410, Zm00038ab441810
5. a (1→4)-α-D-glucan => a (1,6)-α-D-glucosyl-(1,4)-α-glucan (EC 2.4.1.18; RXN-14371)
   no enzyme is linked to this step in the database
6. n (1,6)-α-D-glucosyl-(1,4)-α-glucan + n H2O => n maltooligosaccharide + n (1,6)-α-D-glucosyl-(1,4)-α-glucan (EC 3.2.1.68; RXN-14380)
   enzyme: isoamylase, encoded by Zm00038ab088160, Zm00038ab103470, Zm00038ab177080, Zm00038ab183090, Zm00038ab293980, Zm00038ab323290, Zm00038ab332820, Zm00038ab425530, Zm00038ab425540
7. n (1,6)-α-D-glucosyl-(1,4)-α-glucan => n amylopectin (RXN-14374; location: chloroplast stroma)
   no enzyme is linked to this step in the database
8. ADP-α-D-glucose + n (1→4)-α-D-glucan => ADP + n α-amylose (EC 2.4.1.242; RXN-14378)
   enzyme: NDP-glucose--starch glucosyltransferase, encoded by Zm00038ab000060, Zm00038ab019260, Zm00038ab056130, Zm00038ab056150, Zm00038ab277690, Zm00038ab312560, Zm00038ab394000
   follows step 4
9. n α-amylose => n amylopectin (EC 2.4.1.18; RXN-14372)
   enzyme: 1,4-alpha-glucan branching enzyme, encoded by Zm00038ab085870, Zm00038ab218080, Zm00038ab218150, Zm00038ab232850, Zm00038ab247550, Zm00038ab278460, Zm00038ab338320, Zm00038ab366220, Zm00038ab412930, Zm00038ab432080, Zm00038ab432430
10. n amylopectin + α-amylose => n starch (RXN-14373)
   no enzyme is linked to this step in the database
   follows step 8, 7

Genes (68): Zm00038ab060970, Zm00038ab066550, Zm00038ab103260, Zm00038ab323110, Zm00038ab056650, Zm00038ab163050, Zm00038ab220090, Zm00038ab246350, Zm00038ab272140, Zm00038ab272150, Zm00038ab281050, Zm00038ab313240, Zm00038ab316010, Zm00038ab374530, Zm00038ab446970, Zm00038ab044340, Zm00038ab057910, Zm00038ab076620, Zm00038ab078870, Zm00038ab100030, Zm00038ab124110, Zm00038ab130940, Zm00038ab162320, Zm00038ab179150, Zm00038ab279650, Zm00038ab291280, Zm00038ab303780, Zm00038ab310930, Zm00038ab352920, Zm00038ab436000, Zm00038ab066270, Zm00038ab071730, Zm00038ab194870, Zm00038ab197660, Zm00038ab227040, Zm00038ab259540, Zm00038ab286170, Zm00038ab362090, Zm00038ab391880, Zm00038ab423410, Zm00038ab441810, Zm00038ab088160, Zm00038ab103470, Zm00038ab177080, Zm00038ab183090, Zm00038ab293980, Zm00038ab323290, Zm00038ab332820, Zm00038ab425530, Zm00038ab425540, Zm00038ab000060, Zm00038ab019260, Zm00038ab056130, Zm00038ab056150, Zm00038ab277690, Zm00038ab312560, Zm00038ab394000, Zm00038ab085870, Zm00038ab218080, Zm00038ab218150, Zm00038ab232850, Zm00038ab247550, Zm00038ab278460, Zm00038ab338320, Zm00038ab366220, Zm00038ab412930, Zm00038ab432080, Zm00038ab432430

Identifier: PWY-622
Pathway class: Glycogen and Starch Biosynthesis
Part of: superpathway of sucrose and starch metabolism I (non-photosynthetic tissue)
Linked pathways: 3-phospho-D-glycerate -> Calvin-Benson-Bassham cycle; β-D-fructofuranose 6-phosphate -> Calvin-Benson-Bassham cycle; starch -> starch degradation II
Expected taxonomic range: Rhodophyta; Cyanobacteriota; Viridiplantae
Evidence in the reference record: experimental
References: PMID 10929100, 18400487, 23393426, 18815382, 11208806, 21185717, 12239416

Summary (from the reference record of this pathway):
General Background Glycogen and starch, megadalton-sized glucose polymers, are the major reservoir of readily available energy and carbon compounds in most living organisms, ranging from archaea, eubacteria and yeasts, up to higher eukaryotes including plants and animals. Only parasites seem to lack enzymes for the metabolism of these compounds [PMID 12175798]. The linkages between the glucose units in glycogen are comprised of approximately 90% α-1,4 linkages, with the remainder being α-1,6 branch glucosyl linkages. The average chain length is about 12 to 14 glucose units. T he structure of starch in higher plants differs from that of glycogen in animals and bacteria in that amylopectin, a major component of starch, has a highly organized structure designated as tandem-cluster structure, in which the structural unit clusters are tandem-linked to form amylopectin molecules. The tandem-cluster structure of amylopectin is considered to be synthesized by concerted reactions catalyzed by three classes of enzymes, i.e. starch synthase, starch branching enzyme and starch debranching enzyme, each of which is composed of multiple isozymes having different contribution to the cluster structure. In contrast, it is generally accepted that glycogen can be synthesized by a single form of glycogen synthase and glycogen branching enzyme in animals and bacteria. Glycogen and starch synthases are classified in two large and distinct famillies: the mammalian and yeast enzymes utilize UDP-α-D-glucose as the glucosyl group donor (see glycogen biosynthesis), while bacterial and plant enzymes prefer ADP-α-D-glucose (see glycogen biosynthesis I (from ADP-D-Glucose) and starch biosynthesis). It has been reported that cyanobacteria synthesize glycogen while red algae produce floridean-starch with structure that is intermediate between starch and glycogen, and that green algae accumulate amylopectin-like polysaccharides. However, some cyanobacteria have distinct α-polyglucans (which were designated as semi-amylopectin), making them a transition point between glycogen and starch biosynthesis [PMID 15695453]. About This Pathway Starch is an α-glucan. Its counter part in animals is glycogen. There are two types of starch: amylose and amylopectin. Amylose contains up to several thousand α-glucosyl units linked almost exclusively in α(1->4) linkage with very few branches of α(1->6) linkage. Amylose accounts for 30% of starch. Amylopectin, on the other hand is a much more branched molecule and contains up to several million glucosyl residues. Amylopectin accounts for 70% of starch. Starch is synthesized in plastids, including chloroplasts in photosynthetic tissues and amyloplasts in non-photosynthetic tissues such as seeds, roots, and tubers. Starch synthesized in chloroplasts of photosynthetic tissues is degraded to hexoses during the dark period. The derived hexoses are exported to the cytosol and used in sucrose synthesis. But the majority of hexoses derived from starch degradation are converted to triose phosphate which is then transported to the cytosol for sucrose synthesis. Sucrose can be readily transported to non-photosynthetic tissues to support plant growth or for starch synthesis in amyloplasts. The starch biosynthesis pathway depicted here includes both chloroplast and amyloplast pathways. The starting point for chloroplast pathway is fructose-6-phosphate, a product of photosynthetic carbon fixation. The starting point for amyloplast pathway is glucose-1-phosphate, a product of sucrose degradation. Studies from potato, pea, and maize indicate that glucose-6-phosphate, in addition to glucose-1-phosphate, can be imported into the amyloplast and can serve as the starting point for starch biosynthesis [PMID 10929100].
